MapMan bin: Protein biosynthesis > mRNA quality control > NMD Nonsense-Mediated Decay
Species: Triticum aestivum
Database: MapMan bin assignment (PLAZA 5.0)
Identifier: 17.3.2
Parent bin: Protein biosynthesis > mRNA quality control
Child terms with annotated genes: Protein biosynthesis > mRNA quality control > NMD Nonsense-Mediated Decay > eRF1-eRF3 aberrant mRNA detection complex (17); Protein biosynthesis > mRNA quality control > NMD Nonsense-Mediated Decay > SMG1C protein kinase complex (7); Protein biosynthesis > mRNA quality control > NMD Nonsense-Mediated Decay > effector protein (UPF1) (3); Protein biosynthesis > mRNA quality control > NMD Nonsense-Mediated Decay > co-effector protein (UPF2) (6); Protein biosynthesis > mRNA quality control > NMD Nonsense-Mediated Decay > co-effector protein (UPF3) (3); Protein biosynthesis > mRNA quality control > NMD Nonsense-Mediated Decay > effector protein (SMG7) (3)

Protein biosynthesis > mRNA quality control > NMD Nonsense-Mediated Decay > eRF1-eRF3 aberrant mRNA detection complex (17):
LOC123043472, LOC123080605, LOC123172463, LOC123044375, LOC100125704, LOC123051331, LOC123181822, LOC123188157, LOC123053616, LOC123063390, LOC123095813, LOC123130325, LOC123087157, LOC123174147, LOC123059327, LOC123090806, LOC123075574

Protein biosynthesis > mRNA quality control > NMD Nonsense-Mediated Decay > SMG1C protein kinase complex (7):
LOC123091050, LOC123129082, LOC123139977, LOC123146250, LOC123150117, LOC123165128, LOC123172566

Protein biosynthesis > mRNA quality control > NMD Nonsense-Mediated Decay > effector protein (UPF1) (3):
LOC123044827 LOC123052735 LOC123188489

Protein biosynthesis > mRNA quality control > NMD Nonsense-Mediated Decay > co-effector protein (UPF2) (6):
LOC123127702, LOC123046082, LOC123053966, LOC123189860, LOC123137553, LOC123144893

Protein biosynthesis > mRNA quality control > NMD Nonsense-Mediated Decay > co-effector protein (UPF3) (3):
- LOC123045534 (regulator of nonsense transcripts UPF3)
- LOC123053380 (regulator of nonsense transcripts UPF3)
- LOC123189288 (regulator of nonsense transcripts UPF3)

Protein biosynthesis > mRNA quality control > NMD Nonsense-Mediated Decay > effector protein (SMG7) (3):
LOC123103310 LOC123111500 LOC123120719
